Organism: Brassica rapa
Source: PlantRegMap (part 6 of 6)

Genes with the motif in their promoter, continued:
LOC103867880, LOC103867884, LOC103867886, LOC103867887, LOC103867890, LOC103867896, LOC103867897, LOC103867904, LOC103867905, LOC103867907, LOC103867913, LOC103867914, LOC103867920, LOC103867932, LOC103867937, LOC103867945, LOC103867954, LOC103867956, LOC103867957, LOC103867961, LOC103867963, LOC103867970, LOC103867986, LOC103867987, LOC103867990,
LOC103867991, LOC103867992, LOC103867993, LOC103868007, LOC103868010, LOC103868025, LOC103868027, LOC103868030, LOC103868031, LOC103868042, LOC103868051, LOC103868056, LOC103868057, LOC103868058, LOC103868063, LOC103868065, LOC103868067, LOC103868071, LOC103868072, LOC103868074, LOC103868078, LOC103868082, LOC103868083, LOC103868087, LOC103868089,
LOC103868100, LOC103868114, LOC103868118, LOC103868119, LOC103868120, LOC103868123, LOC103868140, LOC103868142, LOC103868145, LOC103868146, LOC103868148, LOC103868158, LOC103868166, LOC103868177, LOC103868183, LOC103868184, LOC103868185, LOC103868193, LOC103868202, LOC103868207, LOC103868208, LOC103868209, LOC103868211, LOC103868215, LOC103868219,
LOC103868251, LOC103868252, LOC103868258, LOC103868273, LOC103868274, LOC103868277, LOC103868285, LOC103868288, LOC103868289, LOC103868297, LOC103868300, LOC103868305, LOC103868327, LOC103868335, LOC103868336, LOC103868339, LOC103868344, LOC103868345, LOC103868365, LOC103868370, LOC103868386, LOC103868387, LOC103868395, LOC103868408, LOC103868412,
LOC103868413, LOC103868414, LOC103868415, LOC103868431, LOC103868432, LOC103868433, LOC103868439, LOC103868440, LOC103868445, LOC103868448, LOC103868451, LOC103868452, LOC103868456, LOC103868457, LOC103868461, LOC103868473, LOC103868492, LOC103868493, LOC103868497, LOC103868498, LOC103868504, LOC103868505, LOC103868506, LOC103868507, LOC103868511,
LOC103868515, LOC103868522, LOC103868523, LOC103868526, LOC103868527, LOC103868537, LOC103868539, LOC103868544, LOC103868546, LOC103868548, LOC103868550, LOC103868554, LOC103868555, LOC103868570, LOC103868571, LOC103868575, LOC103868578, LOC103868583, LOC103868586, LOC103868590, LOC103868591, LOC103868592, LOC103868600, LOC103868608, LOC103868615,
LOC103868617, LOC103868618, LOC103868622, LOC103868625, LOC103868633, LOC103868634, LOC103868650, LOC103868653, LOC103868655, LOC103868659, LOC103868661, LOC103868664, LOC103868669, LOC103868672, LOC103868679, LOC103868680, LOC103868688, LOC103868693, LOC103868694, LOC103868699, LOC103868709, LOC103868712, LOC103868718, LOC103868720, LOC103868723,
LOC103868724, LOC103868725, LOC103868732, LOC103868736, LOC103868737, LOC103868738, LOC103868741, LOC103868789, LOC103868796, LOC103868805, LOC103868818, LOC103868823, LOC103868826, LOC103868828, LOC103868830, LOC103868834, LOC103868844, LOC103868848, LOC103868850, LOC103868853, LOC103868856, LOC103868862, LOC103868864, LOC103868867, LOC103868894,
LOC103868895, LOC103868897, LOC103868908, LOC103868910, LOC103868915, LOC103868919, LOC103868924, LOC103868929, LOC103868935, LOC103868941, LOC103868944, LOC103868947, LOC103868948, LOC103868952, LOC103868954, LOC103868958, LOC103868961, LOC103868968, LOC103868969, LOC103868973, LOC103868976, LOC103868979, LOC103868982, LOC103868987, LOC103868993,
LOC103869002, LOC103869008, LOC103869011, LOC103869024, LOC103869025, LOC103869027, LOC103869036, LOC103869039, LOC103869040, LOC103869041, LOC103869043, LOC103869045, LOC103869049, LOC103869051, LOC103869055, LOC103869063, LOC103869065, LOC103869066, LOC103869067, LOC103869073, LOC103869083, LOC103869087, LOC103869088, LOC103869092, LOC103869093,
LOC103869095, LOC103869100, LOC103869104, LOC103869115, LOC103869116, LOC103869120, LOC103869121, LOC103869122, LOC103869124, LOC103869131, LOC103869144, LOC103869153, LOC103869156, LOC103869158, LOC103869162, LOC103869164, LOC103869165, LOC103869167, LOC103869170, LOC103869172, LOC103869186, LOC103869187, LOC103869190, LOC103869199, LOC103869201,
LOC103869210, LOC103869211, LOC103869214, LOC103869216, LOC103869219, LOC103869225, LOC103869229, LOC103869234, LOC103869242, LOC103869254, LOC103869258, LOC103869263, LOC103869269, LOC103869279, LOC103869280, LOC103869281, LOC103869288, LOC103869290, LOC103869322, LOC103869324, LOC103869326, LOC103869329, LOC103869336, LOC103869339, LOC103869341,
LOC103869344, LOC103869346, LOC103869348, LOC103869354, LOC103869364, LOC103869365, LOC103869367, LOC103869368, LOC103869371, LOC103869377, LOC103869378, LOC103869380, LOC103869383, LOC103869384, LOC103869399, LOC103869404, LOC103869410, LOC103869416, LOC103869417, LOC103869418, LOC103869422, LOC103869432, LOC103869441, LOC103869445, LOC103869450,
LOC103869452, LOC103869459, LOC103869472, LOC103869480, LOC103869483, LOC103869487, LOC103869489, LOC103869491, LOC103869496, LOC103869503, LOC103869505, LOC103869509, LOC103869513, LOC103869514, LOC103869527, LOC103869532, LOC103869547, LOC103869548, LOC103869553, LOC103869555, LOC103869573, LOC103869576, LOC103869583, LOC103869590, LOC103869591,
LOC103869595, LOC103869598, LOC103869603, LOC103869608, LOC103869610, LOC103869614, LOC103869615, LOC103869618, LOC103869621, LOC103869623, LOC103869624, LOC103869626, LOC103869628, LOC103869629, LOC103869630, LOC103869631, LOC103869633, LOC103869645, LOC103869651, LOC103869652, LOC103869653, LOC103869668, LOC103869669, LOC103869673, LOC103869675,
LOC103869676, LOC103869694, LOC103869700, LOC103869701, LOC103869712, LOC103869718, LOC103869720, LOC103869723, LOC103869724, LOC103869731, LOC103869732, LOC103869733, LOC103869737, LOC103869739, LOC103869740, LOC103869742, LOC103869743, LOC103869751, LOC103869753, LOC103869755, LOC103869756, LOC103869760, LOC103869762, LOC103869770, LOC103869771,
LOC103869777, LOC103869782, LOC103869784, LOC103869793, LOC103869804, LOC103869807, LOC103869814, LOC103869815, LOC103869816, LOC103869818, LOC103869820, LOC103869821, LOC103869826, LOC103869827, LOC103869830, LOC103869834, LOC103869847, LOC103869850, LOC103869851, LOC103869853, LOC103869858, LOC103869865, LOC103869881, LOC103869888, LOC103869906,
LOC103869912, LOC103869920, LOC103869923, LOC103869925, LOC103869926, LOC103869938, LOC103869944, LOC103869951, LOC103869954, LOC103869955, LOC103869959, LOC103869961, LOC103869962, LOC103869964, LOC103869966, LOC103869970, LOC103869974, LOC103869975, LOC103869976, LOC103869977, LOC103869978, LOC103869980, LOC103869982, LOC103869985, LOC103869989,
LOC103870002, LOC103870005, LOC103870017, LOC103870021, LOC103870032, LOC103870035, LOC103870037, LOC103870045, LOC103870046, LOC103870053, LOC103870059, LOC103870065, LOC103870074, LOC103870078, LOC103870081, LOC103870087, LOC103870089, LOC103870096, LOC103870102, LOC103870105, LOC103870110, LOC103870111, LOC103870116, LOC103870117, LOC103870120,
LOC103870124, LOC103870125, LOC103870134, LOC103870137, LOC103870141, LOC103870153, LOC103870157, LOC103870160, LOC103870161, LOC103870162, LOC103870164, LOC103870165, LOC103870182, LOC103870187, LOC103870189, LOC103870191, LOC103870196, LOC103870199, LOC103870203, LOC103870204, LOC103870215, LOC103870218, LOC103870220, LOC103870222, LOC103870225,
LOC103870227, LOC103870229, LOC103870234, LOC103870235, LOC103870236, LOC103870237, LOC103870242, LOC103870243, LOC103870245, LOC103870255, LOC103870256, LOC103870269, LOC103870272, LOC103870273, LOC103870274, LOC103870276, LOC103870281, LOC103870285, LOC103870289, LOC103870291, LOC103870293, LOC103870295, LOC103870298, LOC103870304, LOC103870306,
LOC103870307, LOC103870310, LOC103870311, LOC103870313, LOC103870321, LOC103870326, LOC103870327, LOC103870336, LOC103870338, LOC103870339, LOC103870354, LOC103870360, LOC103870365, LOC103870369, LOC103870371, LOC103870372, LOC103870378, LOC103870380, LOC103870404, LOC103870407, LOC103870416, LOC103870419, LOC103870420, LOC103870421, LOC103870423,
LOC103870425, LOC103870427, LOC103870430, LOC103870433, LOC103870435, LOC103870437, LOC103870439, LOC103870451, LOC103870452, LOC103870460, LOC103870464, LOC103870470, LOC103870476, LOC103870478, LOC103870480, LOC103870484, LOC103870491, LOC103870493, LOC103870498, LOC103870502, LOC103870509, LOC103870512, LOC103870513, LOC103870516, LOC103870522,
LOC103870529, LOC103870530, LOC103870531, LOC103870532, LOC103870534, LOC103870538, LOC103870540, LOC103870542, LOC103870548, LOC103870549, LOC103870561, LOC103870564, LOC103870565, LOC103870573, LOC103870574, LOC103870576, LOC103870577, LOC103870580, LOC103870582, LOC103870583, LOC103870584, LOC103870589, LOC103870594, LOC103870596, LOC103870600,
LOC103870601, LOC103870602, LOC103870603, LOC103870614, LOC103870618, LOC103870620, LOC103870621, LOC103870622, LOC103870624, LOC103870628, LOC103870631, LOC103870633, LOC103870651, LOC103870656, LOC103870658, LOC103870659, LOC103870661, LOC103870662, LOC103870663, LOC103870676, LOC103870678, LOC103870680, LOC103870683, LOC103870696, LOC103870701,
LOC103870702, LOC103870714, LOC103870717, LOC103870722, LOC103870723, LOC103870724, LOC103870728, LOC103870731, LOC103870732, LOC103870733, LOC103870736, LOC103870737, LOC103870740, LOC103870743, LOC103870744, LOC103870754, LOC103870755, LOC103870759, LOC103870762, LOC103870775, LOC103870777, LOC103870779, LOC103870782, LOC103870784, LOC103870787,
LOC103870788, LOC103870789, LOC103870797, LOC103870803, LOC103870806, LOC103870813, LOC103870814, LOC103870815, LOC103870818, LOC103870819, LOC103870820, LOC103870828, LOC103870835, LOC103870840, LOC103870842, LOC103870843, LOC103870846, LOC103870849, LOC103870850, LOC103870855, LOC103870856, LOC103870857, LOC103870868, LOC103870870, LOC103870877,
LOC103870886, LOC103870888, LOC103870889, LOC103870892, LOC103870895, LOC103870896, LOC103870897, LOC103870900, LOC103870902, LOC103870905, LOC103870906, LOC103870919, LOC103870927, LOC103870929, LOC103870933, LOC103870936, LOC103870940, LOC103870941, LOC103870942, LOC103870944, LOC103870946, LOC103870947, LOC103870949, LOC103870952, LOC103870955,
LOC103870956, LOC103870958, LOC103870964, LOC103870967, LOC103870968, LOC103870975, LOC103870982, LOC103870983, LOC103870986, LOC103870987, LOC103870989, LOC103870990, LOC103870992, LOC103870993, LOC103870994, LOC103871004, LOC103871017, LOC103871025, LOC103871026, LOC103871033, LOC103871041, LOC103871053, LOC103871054, LOC103871058, LOC103871060,
LOC103871061, LOC103871063, LOC103871071, LOC103871072, LOC103871084, LOC103871087, LOC103871088, LOC103871091, LOC103871092, LOC103871095, LOC103871100, LOC103871104, LOC103871113, LOC103871114, LOC103871115, LOC103871119, LOC103871123, LOC103871125, LOC103871128, LOC103871133, LOC103871134, LOC103871136, LOC103871137, LOC103871139, LOC103871146,
LOC103871152, LOC103871163, LOC103871166, LOC103871167, LOC103871170, LOC103871171, LOC103871187, LOC103871189, LOC103871192, LOC103871193, LOC103871194, LOC103871201, LOC103871211, LOC103871234, LOC103871238, LOC103871239, LOC103871242, LOC103871243, LOC103871247, LOC103871252, LOC103871258, LOC103871261, LOC103871268, LOC103871269, LOC103871274,
LOC103871279, LOC103871280, LOC103871284, LOC103871287, LOC103871295, LOC103871298, LOC103871318, LOC103871324, LOC103871325, LOC103871328, LOC103871331, LOC103871346, LOC103871347, LOC103871351, LOC103871358, LOC103871359, LOC103871362, LOC103871364, LOC103871369, LOC103871371, LOC103871373, LOC103871374, LOC103871380, LOC103871384, LOC103871385,
LOC103871388, LOC103871392, LOC103871393, LOC103871395, LOC103871397, LOC103871399, LOC103871400, LOC103871404, LOC103871405, LOC103871427, LOC103871429, LOC103871440, LOC103871448, LOC103871450, LOC103871451, LOC103871456, LOC103871458, LOC103871460, LOC103871463, LOC103871467, LOC103871471, LOC103871475, LOC103871480, LOC103871483, LOC103871490,
LOC103871492, LOC103871495, LOC103871496, LOC103871498, LOC103871499, LOC103871503, LOC103871507, LOC103871510, LOC103871517, LOC103871519, LOC103871530, LOC103871545, LOC103871546, LOC103871547, LOC103871560, LOC103871561, LOC103871566, LOC103871569, LOC103871573, LOC103871577, LOC103871578, LOC103871579, LOC103871587, LOC103871588, LOC103871589,
LOC103871592, LOC103871593, LOC103871597, LOC103871598, LOC103871599, LOC103871601, LOC103871614, LOC103871616, LOC103871620, LOC103871622, LOC103871628, LOC103871631, LOC103871643, LOC103871644, LOC103871647, LOC103871659, LOC103871661, LOC103871669, LOC103871673, LOC103871674, LOC103871675, LOC103871676, LOC103871677, LOC103871680, LOC103871689,
LOC103871690, LOC103871693, LOC103871699, LOC103871701, LOC103871709, LOC103871724, LOC103871725, LOC103871726, LOC103871727, LOC103871728, LOC103871729, LOC103871737, LOC103871738, LOC103871744, LOC103871747, LOC103871748, LOC103871749, LOC103871750, LOC103871751, LOC103871752, LOC103871758, LOC103871759, LOC103871768, LOC103871769, LOC103871770,
LOC103871775, LOC103871776, LOC103871779, LOC103871780, LOC103871782, LOC103871786, LOC103871791, LOC103871792, LOC103871794, LOC103871798, LOC103871799, LOC103871806, LOC103871813, LOC103871814, LOC103871815, LOC103871817, LOC103871821, LOC103871824, LOC103871834, LOC103871841, LOC103871842, LOC103871850, LOC103871853, LOC103871855, LOC103871858,
LOC103871860, LOC103871862, LOC103871867, LOC103871868, LOC103871869, LOC103871870, LOC103871871, LOC103871873, LOC103871881, LOC103871883, LOC103871884, LOC103871888, LOC103871893, LOC103871897, LOC103871898, LOC103871900, LOC103871906, LOC103871911, LOC103871915, LOC103871923, LOC103871924, LOC103871933, LOC103871934, LOC103871935, LOC103871941,
LOC103871944, LOC103871946, LOC103871951, LOC103871954, LOC103871956, LOC103871962, LOC103871973, LOC103871975, LOC103871994, LOC103871995, LOC103871996, LOC103872000, LOC103872003, LOC103872012, LOC103872015, LOC103872020, LOC103872022, LOC103872024, LOC103872031, LOC103872036, LOC103872039, LOC103872040, LOC103872048, LOC103872054, LOC103872055,
LOC103872056, LOC103872061, LOC103872064, LOC103872067, LOC103872070, LOC103872078, LOC103872079, LOC103872083, LOC103872084, LOC103872087, LOC103872089, LOC103872090, LOC103872092, LOC103872093, LOC103872095, LOC103872096, LOC103872117, LOC103872120, LOC103872123, LOC103872125, LOC103872127, LOC103872128, LOC103872129, LOC103872131, LOC103872135,
LOC103872142, LOC103872152, LOC103872153, LOC103872157, LOC103872160, LOC103872163, LOC103872164, LOC103872174, LOC103872175, LOC103872188, LOC103872190, LOC103872201, LOC103872233, LOC103872235, LOC103872248, LOC103872249, LOC103872252, LOC103872255, LOC103872256, LOC103872265, LOC103872269, LOC103872275, LOC103872276, LOC103872279, LOC103872281,
LOC103872285, LOC103872302, LOC103872306, LOC103872310, LOC103872320, LOC103872322, LOC103872324, LOC103872328, LOC103872331, LOC103872332, LOC103872336, LOC103872339, LOC103872340, LOC103872341, LOC103872344, LOC103872345, LOC103872354, LOC103872357, LOC103872358, LOC103872360, LOC103872367, LOC103872369, LOC103872372, LOC103872377, LOC103872388,
LOC103872390, LOC103872398, LOC103872400, LOC103872402, LOC103872409, LOC103872415, LOC103872417, LOC103872422, LOC103872424, LOC103872425, LOC103872430, LOC103872442, LOC103872445, LOC103872446, LOC103872451, LOC103872453, LOC103872458, LOC103872460, LOC103872461, LOC103872462, LOC103872467, LOC103872472, LOC103872473, LOC103872476, LOC103872481,
LOC103872486, LOC103872491, LOC103872495, LOC103872496, LOC103872508, LOC103872511, LOC103872515, LOC103872516, LOC103872517, LOC103872518, LOC103872519, LOC103872524, LOC103872527, LOC103872533, LOC103872537, LOC103872538, LOC103872539, LOC103872544, LOC103872547, LOC103872551, LOC103872553, LOC103872554, LOC103872562, LOC103872570, LOC103872573,
LOC103872579, LOC103872582, LOC103872586, LOC103872588, LOC103872593, LOC103872594, LOC103872597, LOC103872602, LOC103872630, LOC103872632, LOC103872651, LOC103872652, LOC103872653, LOC103872655, LOC103872665, LOC103872667, LOC103872677, LOC103872679, LOC103872699, LOC103872701, LOC103872715, LOC103872716, LOC103872718, LOC103872721, LOC103872723,
LOC103872726, LOC103872729, LOC103872732, LOC103872734, LOC103872747, LOC103872755, LOC103872759, LOC103872760, LOC103872763, LOC103872765, LOC103872776, LOC103872779, LOC103872782, LOC103872787, LOC103872789, LOC103872791, LOC103872792, LOC103872797, LOC103872798, LOC103872804, LOC103872806, LOC103872811, LOC103872814, LOC103872815, LOC103872821,
LOC103872823, LOC103872827, LOC103872829, LOC103872830, LOC103872840, LOC103872846, LOC103872847, LOC103872856, LOC103872866, LOC103872867, LOC103872868, LOC103872872, LOC103872876, LOC103872878, LOC103872884, LOC103872886, LOC103872887, LOC103872888, LOC103872891, LOC103872913, LOC103872914, LOC103872917, LOC103872918, LOC103872919, LOC103872921,
LOC103872923, LOC103872929, LOC103872938, LOC103872946, LOC103872950, LOC103872951, LOC103872953, LOC103872956, LOC103872960, LOC103872974, LOC103872981, LOC103872982, LOC103872986, LOC103872988, LOC103872991, LOC103873000, LOC103873001, LOC103873006, LOC103873015, LOC103873017, LOC103873019, LOC103873020, LOC103873023, LOC103873025, LOC103873027,
LOC103873028, LOC103873031, LOC103873035, LOC103873044, LOC103873046, LOC103873047, LOC103873057, LOC103873073, LOC103873075, LOC103873076, LOC103873085, LOC103873088, LOC103873089, LOC103873093, LOC103873098, LOC103873099, LOC103873100, LOC103873109, LOC103873110, LOC103873111, LOC103873112, LOC103873116, LOC103873117, LOC103873123, LOC103873125,
LOC103873130, LOC103873139, LOC103873145, LOC103873148, LOC103873149, LOC103873151, LOC103873162, LOC103873164, LOC103873166, LOC103873169, LOC103873170, LOC103873174, LOC103873176, LOC103873182, LOC103873185, LOC103873186, LOC103873187, LOC103873190, LOC103873204, LOC103873209, LOC103873210, LOC103873215, LOC103873217, LOC103873218, LOC103873219,
LOC103873222, LOC103873232, LOC103873244, LOC103873247, LOC103873250, LOC103873253, LOC103873254, LOC103873258, LOC103873276, LOC103873279, LOC103873285, LOC103873286, LOC103873289, LOC103873297, LOC103873303, LOC103873313, LOC103873314, LOC103873317, LOC103873320, LOC103873328, LOC103873331, LOC103873335, LOC103873337, LOC103873341, LOC103873361,
LOC103873365, LOC103873379, LOC103873380, LOC103873381, LOC103873384, LOC103873393, LOC103873401, LOC103873402, LOC103873403, LOC103873410, LOC103873411, LOC103873430, LOC103873435, LOC103873454, LOC103873480, LOC103873483, LOC103873486, LOC103873489, LOC103873493, LOC103873494, LOC103873512, LOC103873514, LOC103873515, LOC103873516, LOC103873518,
LOC103873521, LOC103873522, LOC103873524, LOC103873525, LOC103873526, LOC103873532, LOC103873533, LOC103873535, LOC103873536, LOC103873540, LOC103873557, LOC103873565, LOC103873568, LOC103873572, LOC103873575, LOC103873585, LOC103873589, LOC103873594, LOC103873595, LOC103873610, LOC103873611, LOC103873620, LOC103873625, LOC103873632, LOC103873635,
LOC103873637, LOC103873648, LOC103873653, LOC103873654, LOC103873658, LOC103873659, LOC103873666, LOC103873670, LOC103873676, LOC103873690, LOC103873692, LOC103873693, LOC103873713, LOC103873714, LOC103873720, LOC103873722, LOC103873724, LOC103873725, LOC103873726, LOC103873727, LOC103873729, LOC103873732, LOC103873737, LOC103873738, LOC103873745,
LOC103873750, LOC103873751, LOC103873752, LOC103873754, LOC103873762, LOC103873776, LOC103873784, LOC103873786, LOC103873803, LOC103873805, LOC103873806, LOC103873807, LOC103873808, LOC103873811, LOC103873814, LOC103873826, LOC103873827, LOC103873832, LOC103873837, LOC103873838, LOC103873845, LOC103873846, LOC103873854, LOC103873857, LOC103873863,
LOC103873874, LOC103873875, LOC103873876, LOC103873889, LOC103873891, LOC103873901, LOC103873902, LOC103873906, LOC103873907, LOC103873910, LOC103873913, LOC103873923, LOC103873925, LOC103873932, LOC103873941, LOC103873944, LOC103873945, LOC103873952, LOC103873953, LOC103873956, LOC103873958, LOC103873959, LOC103873962, LOC103873967, LOC103873972,
LOC103873976, LOC103873979, LOC103873980, LOC103873995, LOC103874001, LOC103874002, LOC103874013, LOC103874014, LOC103874016, LOC103874017, LOC103874018, LOC103874026, LOC103874027, LOC103874029, LOC103874031, LOC103874042, LOC103874057, LOC103874061, LOC103874063, LOC103874085, LOC103874086, LOC103874089, LOC103874090, LOC103874095, LOC103874096,
LOC103874098, LOC103874106, LOC103874113, LOC103874115, LOC103874118, LOC103874119, LOC103874125, LOC103874142, LOC103874143, LOC103874149, LOC103874161, LOC103874162, LOC103874166, LOC103874180, LOC103874181, LOC103874184, LOC103874187, LOC103874190, LOC103874196, LOC103874198, LOC103874201, LOC103874203, LOC103874205, LOC103874208, LOC103874212,
LOC103874216, LOC103874218, LOC103874220, LOC103874222, LOC103874223, LOC103874231, LOC103874233, LOC103874242, LOC103874245, LOC103874246, LOC103874250, LOC103874264, LOC103874270, LOC103874284, LOC103874285, LOC103874286, LOC103874287, LOC103874292, LOC103874293, LOC103874295, LOC103874302, LOC103874303, LOC103874305, LOC103874319, LOC103874321,
LOC103874324, LOC103874329, LOC103874331, LOC103874335, LOC103874336, LOC103874337, LOC103874338, LOC103874344, LOC103874349, LOC103874352, LOC103874354, LOC103874358, LOC103874359, LOC103874362, LOC103874373, LOC103874374, LOC103874381, LOC103874383, LOC103874385, LOC103874386, LOC103874388, LOC103874391, LOC103874393, LOC103874403, LOC103874404,
LOC103874416, LOC103874418, LOC103874421, LOC103874423, LOC103874425, LOC103874427, LOC103874428, LOC103874437, LOC103874438, LOC103874454, LOC103874455, LOC103874464, LOC103874468, LOC103874470, LOC103874489, LOC103874492, LOC103874494, LOC103874495, LOC103874497, LOC103874498, LOC103874508, LOC103874516, LOC103874522, LOC103874528, LOC103874531,
LOC103874538, LOC103874539, LOC103874540, LOC103874545, LOC103874546, LOC103874556, LOC103874559, LOC103874570, LOC103874571, LOC103874573, LOC103874577, LOC103874581, LOC103874584, LOC103874585, LOC103874587, LOC103874588, LOC103874594, LOC103874595, LOC103874601, LOC103874607, LOC103874608, LOC103874609, LOC103874616, LOC103874619, LOC103874624,
LOC103874625, LOC103874632, LOC103874633, LOC103874635, LOC103874642, LOC103874644, LOC103874648, LOC103874655, LOC103874659, LOC103874660, LOC103874661, LOC103874668, LOC103874671, LOC103874676, LOC103874683, LOC103874689, LOC103874691, LOC103874694, LOC103874695, LOC103874697, LOC103874700, LOC103874707, LOC103874709, LOC103874719, LOC103874725,
LOC103874726, LOC103874730, LOC103874731, LOC103874743, LOC103874744, LOC103874746, LOC103874752, LOC103874760, LOC103874763, LOC103874768, LOC103874771, LOC103874782, LOC103874784, LOC103874786, LOC103874788, LOC103874796, LOC103874814, LOC103874816, LOC103874822, LOC103874823, LOC103874824, LOC103874839, LOC103874851, LOC103874855, LOC103874857,
LOC103874869, LOC103874870, LOC103874882, LOC103874890, LOC103874893, LOC103874907, LOC103874908, LOC103874909, LOC103874914, LOC103874915, LOC103874917, LOC103874925, LOC103874928, LOC103874930, LOC103874932, LOC103874937, LOC103874938, LOC103874952, LOC103874954, LOC103874955, LOC103874960, LOC103874961, LOC103874965, LOC103874971, LOC103874974,
LOC103874978, LOC103874983, LOC103874988, LOC103874991, LOC103874994, LOC103874995, LOC103875009, LOC103875012, LOC103875014, LOC103875016, LOC103875025, LOC103875031, LOC103875035, LOC103875037, LOC103875041, LOC103875045, LOC103875055, LOC103875057, LOC103875060, LOC103875063, LOC103875066, LOC103875068, LOC103875070, LOC103875074, LOC103875084,
LOC103875085, LOC103875086, LOC103875097, LOC103875101, LOC103875103, LOC103875104, LOC103875105, LOC103875112, LOC103875119, LOC103875121, LOC103875122, LOC103875124, LOC103875128, LOC103875134, LOC103875135, LOC103875137, LOC103875143, LOC103875154, LOC103875161, LOC103875162, LOC103875164, LOC103875165, LOC103875171, LOC103875175, LOC103875180,
LOC103875190, LOC103875195, LOC103875197, LOC103875198, LOC103875209, LOC103875214, LOC103875216, LOC103875217, LOC103875220, LOC103875225, LOC103875226, LOC103875232, LOC103875237, LOC103875238, LOC103875241, LOC103875244, LOC103875247, LOC103875250, LOC103875251, LOC103875252, LOC103875259, LOC103875260, LOC103875264, LOC103875265, LOC103875273,
LOC103875276, LOC103875279, LOC103875280, LOC103875285, LOC103875290, LOC103875293, LOC103875294, LOC103875305, LOC103875318, LOC103875322, LOC103875323, LOC103875325, LOC103875326, LOC103875327, LOC103875334, LOC103875336, LOC103875341, LOC103875343, LOC103875345, LOC103875349, LOC103875364, LOC103875368, LOC103875369, LOC103875375, LOC103875381,
LOC103875386, LOC103875390, LOC103875401, LOC103875404, LOC103875414, LOC103875415, LOC103875416, LOC103875435, LOC103875440, LOC103875444, LOC103875446, LOC103875447, LOC103875449, LOC103875452, LOC103875459, LOC103875460, MIR159A, MIR160A, MIR164A, MIR167A, MIR167B, MIR171E, MIR1885A, MIR5711, MIR5714,
MIR5717, TRNAA-AGC, TRNAA-CGC, TRNAA-UGC, TRNAC-GCA, TRNAD-GUC, TRNAE-CUC, TRNAE-UUC, TRNAF-GAA, TRNAG-GCC, TRNAG-UCC, TRNAH-GUG, TRNAI-AAU, TRNAK-UUU, TRNAL-AAG, TRNAL-CAA, TRNAL-CAG, TRNAL-UAA, TRNAL-UAG, TRNAM-CAU, TRNAN-GUU, TRNAP-AGG, TRNAP-UGG, TRNAQ-CUG, TRNAR-ACG,
TRNAR-UCG, TRNAR-UCU, TRNAS-AGA, TRNAS-CGA, TRNAS-GCU, TRNAS-UGA, TRNAT-AGU, TRNAT-CGU, TRNAT-GGU, TRNAT-UGU, TRNAV-AAC, TRNAV-CAC, TRNAV-UAC, TRNAW-CCA, TRNAY-GUA

Regulon: LOC103830249 targets
